Organism: Paenibacillus baekrokdamisoli. Proteins placed by automatic annotation (unreviewed entries).

Sub-pathway: L-glutamate 5-semialdehyde from L-glutamate
Step 1 of 2: glutamate 5-kinase (EC 2.7.2.11). Genes: proB (Back11_10120, A0A3G9IL69)
  L-glutamate + ATP = L-glutamyl 5-phosphate + ADP [RHEA:14877]
Step 2 of 2: glutamate-5-semialdehyde dehydrogenase (EC 1.2.1.41). Genes: proA (Back11_10110, A0A3G9IMZ6)
  L-glutamate 5-semialdehyde + phosphate + NADP(+) = L-glutamyl 5-phosphate + NADPH + H(+) [RHEA:19541]

Sub-pathway: L-glutamate 5-semialdehyde from L-ornithine
Step 1 of 1: ornithine aminotransferase (EC 2.6.1.13). Genes: rocD (Back11_62230, A0A3G9JL31)
  a 2-oxocarboxylate + L-ornithine = L-glutamate 5-semialdehyde + an L-alpha-amino acid [RHEA:13877]

Sub-pathway: L-proline from L-glutamate 5-semialdehyde
Step 1 of 1: pyrroline-5-carboxylate reductase (EC 1.5.1.2). Genes: proC (Back11_10100, A0A3G9IUF1)
  L-proline + NAD(+) = (S)-1-pyrroline-5-carboxylate + NADH + 2 H(+) [RHEA:14105]
  L-proline + NADP(+) = (S)-1-pyrroline-5-carboxylate + NADPH + 2 H(+) [RHEA:14109]
Step 1 of 1: pyrroline-5-carboxylate reductase (EC 1.5.1.2). Genes: comER (Back11_26810, A0A3G9ISI6)
  L-proline + NADP(+) = (S)-1-pyrroline-5-carboxylate + NADPH + 2 H(+) [RHEA:14109]
  L-proline + NAD(+) = (S)-1-pyrroline-5-carboxylate + NADH + 2 H(+) [RHEA:14105]

Pathway: L-proline biosynthesis (amino-acid biosynthesis) in Paenibacillus baekrokdamisoli.
